Purine metabolism - Acidithiobacillus ferrivorans
KEGG pathway afi00230
Organism: Acidithiobacillus ferrivorans (Prokaryotes > Bacteria > other Pseudomonadota > Acidithiobacillus)
The steps and any description are KEGG's general ones. This genome's genes are matched to them by orthology.
Class: Metabolism > Nucleotide metabolism

## De novo purine biosynthesis, PRPP + glutamine => IMP (module M00048, complete in this genome)
1. 5-Phospho-alpha-D-ribose 1-diphosphate + L-Glutamine => 5-Phosphoribosylamine. 5-Phosphoribosylamine + Diphosphate + L-Glutamate <=> L-Glutamine + 5-Phospho-alpha-D-ribose 1-diphosphate + H2O (R01072, EC 2.4.2.14). Catalysed by amidophosphoribosyltransferase: Acife_2193.
2. 5-Phosphoribosylamine => 5'-Phosphoribosylglycinamide. ATP + 5-Phosphoribosylamine + Glycine <=> ADP + Orthophosphate + 5'-Phosphoribosylglycinamide (R04144, EC 6.3.4.13). Catalysed by phosphoribosylamine---glycine ligase: Acife_1071.
3. 5'-Phosphoribosylglycinamide => 5'-Phosphoribosyl-N-formylglycinamide. 10-Formyltetrahydrofolate + 5'-Phosphoribosylglycinamide <=> Tetrahydrofolate + 5'-Phosphoribosyl-N-formylglycinamide (R04325, EC 2.1.2.2). Catalysed by phosphoribosylglycinamide formyltransferase 1: Acife_1432. Alternatively: Formate + ATP + 5'-Phosphoribosylglycinamide <=> ADP + Orthophosphate + 5'-Phosphoribosyl-N-formylglycinamide (R06974, EC 6.3.1.21). Catalysed by phosphoribosylglycinamide formyltransferase 2: Acife_1370.
4. 5'-Phosphoribosyl-N-formylglycinamide => 2-(Formamido)-N1-(5'-phosphoribosyl)acetamidine. ATP + 5'-Phosphoribosyl-N-formylglycinamide + L-Glutamine + H2O <=> ADP + Orthophosphate + 2-(Formamido)-N1-(5'-phosphoribosyl)acetamidine + L-Glutamate (R04463, EC 6.3.5.3). Catalysed by phosphoribosylformylglycinamidine synthase: Acife_2406.
5. 2-(Formamido)-N1-(5'-phosphoribosyl)acetamidine => Aminoimidazole ribotide. ATP + 2-(Formamido)-N1-(5'-phosphoribosyl)acetamidine <=> ADP + Orthophosphate + Aminoimidazole ribotide (R04208, EC 6.3.3.1). Catalysed by phosphoribosylformylglycinamidine cyclo-ligase: Acife_1433.
6. Aminoimidazole ribotide => 5-Carboxyamino-1-(5-phospho-D-ribosyl)imidazole. ATP + Aminoimidazole ribotide + HCO3- <=> ADP + Orthophosphate + 5-Carboxyamino-1-(5-phospho-D-ribosyl)imidazole (R07404, EC 6.3.4.18). Catalysed by 5-(carboxyamino)imidazole ribonucleotide synthase: Acife_2757.
7. 5-Carboxyamino-1-(5-phospho-D-ribosyl)imidazole <=> 1-(5-Phospho-D-ribosyl)-5-amino-4-imidazolecarboxylate (R07405, EC 5.4.99.18). Catalysed by 5-(carboxyamino)imidazole ribonucleotide mutase: Acife_2758.
8. 1-(5-Phospho-D-ribosyl)-5-amino-4-imidazolecarboxylate <=> 1-(5'-Phosphoribosyl)-5-amino-4-(N-succinocarboxamide)-imidazole. ATP + 1-(5-Phospho-D-ribosyl)-5-amino-4-imidazolecarboxylate + L-Aspartate <=> ADP + Orthophosphate + 1-(5'-Phosphoribosyl)-5-amino-4-(N-succinocarboxamide)-imidazole (R04591, EC 6.3.2.6). Catalysed by phosphoribosylaminoimidazole-succinocarboxamide synthase: Acife_2407.
9. 1-(5'-Phosphoribosyl)-5-amino-4-(N-succinocarboxamide)-imidazole <=> 1-(5'-Phosphoribosyl)-5-amino-4-imidazolecarboxamide. 1-(5'-Phosphoribosyl)-5-amino-4-(N-succinocarboxamide)-imidazole <=> Fumarate + 1-(5'-Phosphoribosyl)-5-amino-4-imidazolecarboxamide (R04559, EC 4.3.2.2). Catalysed by adenylosuccinate lyase: Acife_2408.
10. 1-(5'-Phosphoribosyl)-5-amino-4-imidazolecarboxamide => 1-(5'-Phosphoribosyl)-5-formamido-4-imidazolecarboxamide. 10-Formyltetrahydrofolate + 1-(5'-Phosphoribosyl)-5-amino-4-imidazolecarboxamide <=> Tetrahydrofolate + 1-(5'-Phosphoribosyl)-5-formamido-4-imidazolecarboxamide (R04560, EC 2.1.2.3). Catalysed by phosphoribosylaminoimidazolecarboxamide formyltransferase / IMP cyclohydrolase: Acife_1072.
11. 1-(5'-Phosphoribosyl)-5-formamido-4-imidazolecarboxamide <=> IMP. IMP + H2O <=> 1-(5'-Phosphoribosyl)-5-formamido-4-imidazolecarboxamide (R01127, EC 3.5.4.10). Catalysed by phosphoribosylaminoimidazolecarboxamide formyltransferase / IMP cyclohydrolase: Acife_1072.

## Guanine ribonucleotide biosynthesis, IMP => GDP,GTP (module M00050, complete in this genome)
1. IMP => Xanthosine 5'-phosphate. IMP + NAD+ + H2O <=> Xanthosine 5'-phosphate + NADH + H+ (R01130, EC 1.1.1.205). Catalysed by IMP dehydrogenase: Acife_2040.
2. Xanthosine 5'-phosphate => GMP. ATP + Xanthosine 5'-phosphate + Ammonia <=> AMP + Diphosphate + GMP (R01230, EC 6.3.5.2). Catalysed by GMP synthase (glutamine-hydrolysing): Acife_2039, Acife_2451. Alternatively: ATP + Xanthosine 5'-phosphate + L-Glutamine + H2O <=> AMP + Diphosphate + GMP + L-Glutamate (R01231, EC 6.3.5.2). Catalysed by GMP synthase (glutamine-hydrolysing): Acife_2039, Acife_2451.
3. GMP <=> GDP. ATP + GMP <=> ADP + GDP (R00332, EC 2.7.4.8). Catalysed by guanylate kinase: Acife_2225.
4. GDP <=> GTP. ATP + GDP <=> ADP + GTP (R00330, EC 2.7.4.6). Catalysed by nucleoside-diphosphate kinase: Acife_1511.

## Adenine ribonucleotide biosynthesis, IMP => ADP,ATP (module M00049, complete in this genome)
1. IMP => N6-(1,2-Dicarboxyethyl)-AMP. GTP + IMP + L-Aspartate <=> GDP + Orthophosphate + N6-(1,2-Dicarboxyethyl)-AMP (R01135, EC 6.3.4.4). Catalysed by adenylosuccinate synthase: Acife_1426.
2. N6-(1,2-Dicarboxyethyl)-AMP => AMP. N6-(1,2-Dicarboxyethyl)-AMP <=> Fumarate + AMP (R01083, EC 4.3.2.2). Catalysed by adenylosuccinate lyase: Acife_2408.
3. AMP <=> ADP. ATP + AMP <=> 2 ADP (R00127, EC 2.7.4.3). Catalysed by adenylate kinase: Acife_2689.
4. ADP <=> ATP. ATP + NDP <=> ADP + Nucleoside triphosphate (R00331, EC 2.7.4.6). Catalysed by nucleoside-diphosphate kinase: Acife_1511.

## Deoxyribonucleotide biosynthesis, ADP/GDP/CDP/UDP => dATP/dGTP/dCTP/dUTP (module M00053, complete in this genome)
1. ADP => dADP. dADP + Thioredoxin disulfide + H2O <=> Thioredoxin + ADP (R02017, EC 1.17.4.1). Catalysed by ribonucleoside-diphosphate reductase alpha chain: Acife_2561; ribonucleoside-diphosphate reductase beta chain: Acife_2562.
2. dADP <=> dATP. ATP + dADP <=> ADP + dATP (R01137, EC 2.7.4.6). Catalysed by nucleoside-diphosphate kinase: Acife_1511.
3. New starting compound: GDP => dGDP. dGDP + Thioredoxin disulfide + H2O <=> GDP + Thioredoxin (R02019, EC 1.17.4.1). Catalysed by ribonucleoside-diphosphate reductase alpha chain: Acife_2561; ribonucleoside-diphosphate reductase beta chain: Acife_2562.
4. dGDP <=> dGTP. ATP + dGDP <=> ADP + dGTP (R01857, EC 2.7.4.6). Catalysed by nucleoside-diphosphate kinase: Acife_1511.
5. New starting compound: CDP => dCDP. dCDP + Thioredoxin disulfide + H2O <=> Thioredoxin + CDP (R02024, EC 1.17.4.1). Catalysed by ribonucleoside-diphosphate reductase alpha chain: Acife_2561; ribonucleoside-diphosphate reductase beta chain: Acife_2562.
6. dCDP => dCTP. ATP + dCDP <=> ADP + dCTP (R02326, EC 2.7.4.6). Catalysed by nucleoside-diphosphate kinase: Acife_1511.
7. New starting compound: UDP => dUDP. dUDP + Thioredoxin disulfide + H2O <=> Thioredoxin + UDP (R02018, EC 1.17.4.1). Catalysed by ribonucleoside-diphosphate reductase alpha chain: Acife_2561; ribonucleoside-diphosphate reductase beta chain: Acife_2562.
8. dUDP => dUTP. ATP + dUDP <=> ADP + dUTP (R02331, EC 2.7.4.6). Catalysed by nucleoside-diphosphate kinase: Acife_1511.

## Guanine ribonucleotide degradation, GMP => Urate (module M00959, partly present)
1. GMP => Guanosine. Reaction R01227. No gene is listed for this step.
2. Guanosine <=> Guanine. Guanosine + Orthophosphate <=> Guanine + alpha-D-Ribose 1-phosphate (R02147, EC 2.4.2.1). Catalysed by purine-nucleoside/S-methyl-5'-thioadenosine phosphorylase / adenosine deaminase: Acife_0635; purine/pyrimidine-nucleoside phosphorylase: Acife_2639.
3. Guanine => Xanthine. Guanine + H2O <=> Xanthine + Ammonia (R01676, EC 3.5.4.3). Catalysed by guanine deaminase: Acife_0646.
4. Xanthine => Urate. Reaction R02103 or R02107. No gene is listed for this step.

## Further reactions
* Adenosine => Inosine. Adenosine + H2O <=> Inosine + Ammonia (R01560, EC 3.5.4.4). Catalysed by purine-nucleoside/S-methyl-5'-thioadenosine phosphorylase / adenosine deaminase: Acife_0635.
* Inosine <=> Hypoxanthine. Inosine + Orthophosphate <=> Hypoxanthine + alpha-D-Ribose 1-phosphate (R01863, EC 2.4.2.1). Catalysed by purine-nucleoside/S-methyl-5'-thioadenosine phosphorylase / adenosine deaminase: Acife_0635; purine/pyrimidine-nucleoside phosphorylase: Acife_2639.
* D-Ribose 5-phosphate => 5-Phospho-alpha-D-ribose 1-diphosphate. ATP + D-Ribose 5-phosphate <=> AMP + 5-Phospho-alpha-D-ribose 1-diphosphate (R01049, EC 2.7.6.1). Catalysed by ribose-phosphate pyrophosphokinase: Acife_0544.
* Adenine => Hypoxanthine. Adenine + H2O <=> Hypoxanthine + Ammonia (R01244, EC 3.5.4.2). Catalysed by adenine deaminase: Acife_0647.
* Hypoxanthine => IMP. IMP + Diphosphate <=> Hypoxanthine + 5-Phospho-alpha-D-ribose 1-diphosphate (R01132, EC 2.4.2.8). Catalysed by hypoxanthine phosphoribosyltransferase: Acife_2673.
* dAMP <=> dADP. ATP + dAMP <=> ADP + dADP (R01547, EC 2.7.4.3). Catalysed by adenylate kinase: Acife_2689.
* dAMP <=> Deoxyadenosine. dAMP + H2O <=> Deoxyadenosine + Orthophosphate (R02088, EC 3.1.3.89). Catalysed by 5'-nucleotidase: Acife_0751.
* Adenosine <=> AMP. ATP + Adenosine <=> ADP + AMP (R00185, EC 2.7.1.20). Catalysed by adenosine kinase: Acife_0968.
* Adenosine <=> Adenine. Adenosine + Orthophosphate <=> Adenine + alpha-D-Ribose 1-phosphate (R01561, EC 2.4.2.1). Catalysed by purine-nucleoside/S-methyl-5'-thioadenosine phosphorylase / adenosine deaminase: Acife_0635; purine/pyrimidine-nucleoside phosphorylase: Acife_2639.
* Xanthine => Xanthosine 5'-phosphate. Xanthosine 5'-phosphate + Diphosphate <=> Xanthine + 5-Phospho-alpha-D-ribose 1-diphosphate (R02142, EC 2.4.2.8). Catalysed by hypoxanthine phosphoribosyltransferase: Acife_2673.
* Xanthosine <=> Xanthine. Xanthosine + Orthophosphate <=> Xanthine + alpha-D-Ribose 1-phosphate (R02297, EC 2.4.2.1). Catalysed by purine/pyrimidine-nucleoside phosphorylase: Acife_2639.
* (S)-Ureidoglycolate <=> Urea + Glyoxylate. (S)-Ureidoglycolate <=> Glyoxylate + Urea (R00776, EC 4.3.2.3). Catalysed by ureidoglycolate lyase: Acife_0652.
* Oxamate => Oxalate + Ammonia. Oxamate + H2O <=> Oxalate + Ammonia (R11617, EC 3.5.1.126). Catalysed by oxamate amidohydrolase: Acife_0659.
* P1,P4-Bis(5'-adenosyl)tetraphosphate => ADP. P1,P4-Bis(5'-adenosyl)tetraphosphate + H2O <=> 2 ADP (R00125, EC 3.6.1.41). Catalysed by bis(5'-nucleosyl)-tetraphosphatase (symmetrical): Acife_1225.
* ATP => dATP. ATP + Formate <=> dATP + CO2 + H2O (R11634, EC 1.1.98.6). Catalysed by ribonucleoside-triphosphate reductase (formate): Acife_3280.
* Guanine => GMP. GMP + Diphosphate <=> Guanine + 5-Phospho-alpha-D-ribose 1-diphosphate (R01229, EC 2.4.2.8). Catalysed by hypoxanthine phosphoribosyltransferase: Acife_2673.
* dGTP => dGMP. dGTP + H2O <=> dGMP + Diphosphate (R01855, EC 3.6.1.-). Catalysed by XTP/dITP diphosphohydrolase: Acife_2388.
* dGMP <=> Deoxyguanosine. dGMP + H2O <=> Deoxyguanosine + Orthophosphate (R01968, EC 3.1.3.89). Catalysed by 5'-nucleotidase: Acife_0751.
* dGMP <=> dGDP. ATP + dGMP <=> ADP + dGDP (R02090, EC 2.7.4.8). Catalysed by guanylate kinase: Acife_2225.
* N6-Succino-2-amino-2'-deoxyadenylate => dZMP. N6-Succino-2-amino-2'-deoxyadenylate <=> dZMP + Fumarate (R12851, EC 4.3.2.2). Catalysed by adenylosuccinate lyase: Acife_2408.
* dZMP => dZDP. dZMP + ATP <=> dZDP + ADP (R12852, EC 2.7.4.8). Catalysed by guanylate kinase: Acife_2225.
* dZDP => dZTP. dZDP + ATP <=> dZTP + ADP (R12853, EC 2.7.4.6). Catalysed by nucleoside-diphosphate kinase: Acife_1511.
* dGTP => Deoxyguanosine. dGTP + H2O <=> Deoxyguanosine + Triphosphate (R01856, EC 3.1.5.1). Catalysed by dGTPase: Acife_2166.
* GTP => Guanosine 3'-diphosphate 5'-triphosphate. ATP + GTP <=> AMP + Guanosine 3'-diphosphate 5'-triphosphate (R00429, EC 2.7.6.5). Catalysed by GTP diphosphokinase / guanosine-3',5'-bis(diphosphate) 3'-diphosphatase: Acife_2223.
* Guanosine 3'-diphosphate 5'-triphosphate <=> Guanosine 3',5'-bis(diphosphate). Guanosine 3'-diphosphate 5'-triphosphate + H2O <=> Guanosine 3',5'-bis(diphosphate) + Orthophosphate (R03409, EC 3.6.1.11, 3.6.1.40). Catalysed by exopolyphosphatase / guanosine-5'-triphosphate,3'-diphosphate pyrophosphatase: Acife_1293.
* Guanosine 3',5'-bis(diphosphate) <=> GDP. Guanosine 3',5'-bis(diphosphate) + H2O <=> GDP + Diphosphate (R00336, EC 3.1.7.2). Catalysed by GTP diphosphokinase / guanosine-3',5'-bis(diphosphate) 3'-diphosphatase: Acife_2223.
* GTP => dGTP. GTP + Formate <=> dGTP + CO2 + H2O (R11633, EC 1.1.98.6). Catalysed by ribonucleoside-triphosphate reductase (formate): Acife_3280.
* IDP <=> ITP. ATP + IDP <=> ADP + ITP (R00722, EC 2.7.4.6). Catalysed by nucleoside-diphosphate kinase: Acife_1511.
* ITP => IMP. ITP + H2O <=> IMP + Diphosphate (R00720, EC 3.6.1.66). Catalysed by XTP/dITP diphosphohydrolase: Acife_2388.
* alpha-D-Ribose 1-phosphate <=> D-Ribose 5-phosphate (R01057, EC 5.4.2.2). Catalysed by phosphoglucomutase: Acife_1053.
* XTP => Xanthosine 5'-phosphate. XTP + H2O <=> Xanthosine 5'-phosphate + Diphosphate (R02720, EC 3.6.1.66). Catalysed by XTP/dITP diphosphohydrolase: Acife_2388.
* dIDP <=> dITP. ATP + dIDP <=> ADP + dITP (R03530, EC 2.7.4.6). Catalysed by nucleoside-diphosphate kinase: Acife_1511.
* dITP => 2'-Deoxyinosine 5'-phosphate. dITP + H2O <=> 2'-Deoxyinosine 5'-phosphate + Diphosphate (R03531, EC 3.6.1.66). Catalysed by XTP/dITP diphosphohydrolase: Acife_2388.
* Sulfate => Adenylyl sulfate. ATP + Sulfate <=> Diphosphate + Adenylyl sulfate (R00529, EC 2.7.7.4). Catalysed by sulfate adenylyltransferase subunit 1: Acife_2629; sulfate adenylyltransferase subunit 2: Acife_2628; sulfate adenylyltransferase: Acife_2287.

## Other genes on the map
* Acife_2286: phosphoribosyltransferase

## Modules complete in this genome
* De novo purine biosynthesis, PRPP + glutamine => IMP (M00048)
* Adenine ribonucleotide biosynthesis, IMP => ADP,ATP (M00049)
* Guanine ribonucleotide biosynthesis, IMP => GDP,GTP (M00050)
* Deoxyribonucleotide biosynthesis, ADP/GDP/CDP/UDP => dATP/dGTP/dCTP/dUTP (M00053)
* PRPP biosynthesis, ribose-5P => PRPP (M00005)
